Integrated stress response (ISR) signaling pathway - Helcobacillus massiliensis
KEGG pathway hmm04156
Organism: Helcobacillus massiliensis (Prokaryotes > Bacteria > Actinomycetota > Helcobacillus)
Genes are placed on KEGG's reference pathway by orthology. The organism may not use every step.
Only part of this genome's gene assignments is listed here.
Class: Cellular Processes > Cell growth and death

## Genes
- dnaK (R3I40_06500): molecular chaperone DnaK [K04043]
- groL (R3I40_08240): chaperonin GroEL [K04077; EC 5.6.1.7]
- groL (R3I40_08595): chaperonin GroEL [K04077; EC 5.6.1.7]
- R3I40_10155: HSP90 family protein [K04079]
